Organism: Mus musculus (translated from human by orthology)
Evidence: text mining, prediction, high-throughput screens or automatic expansion of pathway diagrams; not curated as such by hand

Text-mined or predicted regulation:
1. Csnk1e acts on [this gene product] [NetworKIN; PMID 17570479]
2. Transcription factors without a cited paper, each regulates transcription of [this gene product]: Ctcf, Esr1, Fos, Foxa1, Gata3, Hnf4a [PAZAR, DoRothEA confidence D]; E2f6 [ENCODE-proximal]

Target: Aven
Identifier: Q9D9K3
Protein name: Cell death regulator Aven